(R)-pantothenate biosynthesis in Treponema vincentii F0403

Class: Cofactor biosynthesis. Proteins placed by automatic annotation (unreviewed entries).

Sub-pathway: (R)-pantoate from 3-methyl-2-oxobutanoate
Step 2 of 2: 2-dehydropantoate 2-reductase (EC 1.1.1.169). Genes: HMPREF1222_01378 (S3MCN3)
  (R)-pantoate + NADP(+) = 2-dehydropantoate + NADPH + H(+) [RHEA:16233]
